L-methionine biosynthesis via de novo pathway in Christiangramia echinicola

Class: Amino-acid biosynthesis. Proteins placed by automatic annotation (unreviewed entries).

Sub-pathway: L-homocysteine from O-succinyl-L-homoserine
Step 1 of 1. Genes: metZ (SAMN04488552_0837, A0A1H1LJA2)
  O-succinyl-L-homoserine + hydrogen sulfide = L-homocysteine + succinate [RHEA:27826]

Sub-pathway: L-homoserine from L-aspartate
Step 1 of 3: aspartate kinase (EC 2.7.2.4). Genes: SAMN04488552_1276 (A0A1H1MEP5), SAMN04488552_3076 (A0A1H1RYQ4)
  L-aspartate + ATP = 4-phospho-L-aspartate + ADP [RHEA:23776]
Step 1 of 3: aspartate kinase (EC 2.7.2.4); homoserine dehydrogenase (EC 1.1.1.3). Genes: SAMN04488552_2616 (A0A1H1QSK2)
  L-aspartate + ATP = 4-phospho-L-aspartate + ADP [RHEA:23776]
  L-homoserine + NAD(+) = L-aspartate 4-semialdehyde + NADH + H(+) [RHEA:15757]
  L-homoserine + NADP(+) = L-aspartate 4-semialdehyde + NADPH + H(+) [RHEA:15761]
Step 2 of 3: aspartate-semialdehyde dehydrogenase (EC 1.2.1.11). Genes: asd (SAMN04488552_1461, A0A1H1MX57)
  L-aspartate 4-semialdehyde + phosphate + NADP(+) = 4-phospho-L-aspartate + NADPH + H(+) [RHEA:24284]
Step 3 of 3: homoserine dehydrogenase (EC 1.1.1.3). Genes: SAMN04488552_0838 (A0A1H1LJF0)
  L-homoserine + NAD(+) = L-aspartate 4-semialdehyde + NADH + H(+) [RHEA:15757]
  L-homoserine + NADP(+) = L-aspartate 4-semialdehyde + NADPH + H(+) [RHEA:15761]

Sub-pathway: L-methionine from L-homocysteine (MetH route)
Step 1 of 1: methionine synthase (EC 2.1.1.13). Genes: SAMN04488552_0824 (A0A1H1LII8)
  (6S)-5-methyl-5,6,7,8-tetrahydrofolate + L-homocysteine = (6S)-5,6,7,8-tetrahydrofolate + L-methionine [RHEA:11172]
